Organism: Phyllobacterium bourgognense. Proteins placed by automatic annotation (unreviewed entries).

Sub-pathway: malonyl-CoA from acetyl-CoA
Step 1 of 1: biotin carboxylase (EC 6.3.4.14). Genes: C7476_10530 (A0A368YX49)
  N(6)-biotinyl-L-lysyl-[protein] + hydrogencarbonate + ATP = N(6)-carboxybiotinyl-L-lysyl-[protein] + ADP + phosphate + H(+) [RHEA:13501]
Step 1 of 1: acetyl-CoA carboxytransferase (EC 2.1.3.15). Genes: accA (C7476_11367, A0A368YR25), accD (C7476_104197, A0A368YW93)
  N(6)-carboxybiotinyl-L-lysyl-[protein] + acetyl-CoA = N(6)-biotinyl-L-lysyl-[protein] + malonyl-CoA [RHEA:54728]

Pathway: malonyl-CoA biosynthesis (lipid metabolism) in Phyllobacterium bourgognense.
